Siroheme biosynthesis in Denitrovibrio acetiphilus DSM 12809

Class: Porphyrin-containing compound metabolism. Proteins placed by automatic annotation (unreviewed entries).

Sub-pathway: sirohydrochlorin from precorrin-2
Step 1 of 1: precorrin-2 dehydrogenase (EC 1.3.1.76). Genes: Dacet_0155 (D4H1Y3)
  precorrin-2 + NAD(+) = sirohydrochlorin + NADH + 2 H(+) [RHEA:15613]
